AGORA2 Geobacillus stearothermophilus ATCC 7953: Lipopolysaccharide biosynthesis
Organism: Geobacillus stearothermophilus ATCC 7953
3 reactions and 3 genes.
Reactions are grouped by the subsystem they have in other AGORA2 strains.

1. heptosyltransferase IV (LPS core synthesis) (HEPT4), EC 2.4.1.56
   ADP-L-glycero-D-manno-heptose + glucosyl-glucosyl-galactosyl-glucosyl-inner core oligosaccharide lipid A -> ADP + core oligosaccharide lipid A + H+  (cytoplasm)
   Genes: g.241233.CDS.1831
   MetaNetX MNXR83109

2. 3-deoxy-manno-octulosonate cytidylyltransferase (KDOCT2), EC 2.7.7.38
   CTP + 3-Deoxy-D-manno-2-octulosonate -> CMP-3-deoxy-D-manno-octulosonate + Diphosphate  (cytoplasm)
   Genes: g.241233.CDS.2363
   MetaNetX MNXR69298

3. dTDP-4-dehydrorhamnose reductase, reversible (TDPDRRr), EC 1.1.1.133
   dTDP-4-dehydro-6-deoxy-L-mannose(2-) + H+ + NADPH <-> dTDP-L-rhamnose + NADP+  (cytoplasm)
   Genes: g.241233.CDS.532 or g.241233.CDS.532
   MetaNetX MNXR69950